L-serine biosynthesis in Octodon degus

Class: Amino-acid biosynthesis. Proteins placed by automatic annotation (unreviewed entries).

Sub-pathway: L-serine from 3-phospho-D-glycerate
Step 1 of 3: phosphoglycerate dehydrogenase (EC 1.1.1.95). Genes: LOC101569677 (A0A6P3FPA5), Phgdh (A0A6P3FWD6)
  (2R)-3-phosphoglycerate + NAD(+) = 3-phosphooxypyruvate + NADH + H(+) [RHEA:12641]
Step 2 of 3: phosphoserine transaminase (EC 2.6.1.52). Genes: LOC101591555 (A0A6P3VCS3)
  O-phospho-L-serine + 2-oxoglutarate = 3-phosphooxypyruvate + L-glutamate [RHEA:14329]
Step 2 of 3: phosphoserine transaminase (EC 2.6.1.52). Genes: LOC101566349 (A0A6P6DV17)
  O-phospho-L-serine + 2-oxoglutarate = 3-phosphooxypyruvate + L-glutamate [RHEA:14329]
  4-(phosphooxy)-L-threonine + 2-oxoglutarate = (R)-3-hydroxy-2-oxo-4-phosphooxybutanoate + L-glutamate [RHEA:16573]
Step 3 of 3: phosphoserine phosphatase (EC 3.1.3.3). Genes: Psph (A0A6P6EE16)
  O-phospho-D-serine + H2O = D-serine + phosphate [RHEA:24873]
  O-phospho-L-serine + H2O = L-serine + phosphate [RHEA:21208]
